16S rRNA modification in Caldichromatium japonicum No.7

Genome GCF_011290485.1 (Gammaproteobacteria); 12 of 16 orthologous groups present.

- RsmA, 16S rRNA A1518 and A1519 N6-dimethyltransferase RsmA/KsgA/DIM1 (COG0030; EC 2.1.1.182): GWK36_RS01985 (WP_166269627.1, 264 aa)
  adenosine(1518)/adenosine(1519) in 16S rRNA + 4 S-adenosyl-L-methionine = N(6)-dimethyladenosine(1518)/N(6)-dimethyladenosine(1519) in 16S rRNA + 4 S-adenosyl-L-homocysteine + 4 H(+)
- RsmB, 16S rRNA C967 or C1407 C5-methylase, RsmB/RsmF family (COG0144; EC 2.1.1.176): GWK36_RS00835 (WP_166269251.1, 494 aa), GWK36_RS03950 (WP_166270052.1, 453 aa)
  cytidine(967) in 16S rRNA + S-adenosyl-L-methionine = 5-methylcytidine(967) in 16S rRNA + S-adenosyl-L-homocysteine + H(+)
- RsmC, 16S rRNA G1207 or 23S rRNA G1835 methylase RsmC/RlmG (COG2813; EC 2.1.1.172;EC 2.1.1.174): GWK36_RS07620 (WP_166270636.1, 196 aa)
  guanosine(1207) in 16S rRNA + S-adenosyl-L-methionine = N(2)-methylguanosine(1207) in 16S rRNA + S-adenosyl-L-homocysteine + H(+); guanosine(1835) in 23S rRNA + S-adenosyl-L-methionine = N(2)-methylguanosine(1835) in 23S rRNA + S-adenosyl-L-homocysteine + H(+)
- RsmD, 16S rRNA G966 N2-methylase RsmD (COG0742; EC 2.1.1.171): GWK36_RS01650 (WP_166269515.1, 189 aa)
  guanosine(966) in 16S rRNA + S-adenosyl-L-methionine = N(2)-methylguanosine(966) in 16S rRNA + S-adenosyl-L-homocysteine + H(+)
- RsmE, 16S rRNA U1498 N3-methylase RsmE (COG1385; EC 2.1.1.193): GWK36_RS13120 (WP_166271747.1, 243 aa)
  uridine(1498) in 16S rRNA + S-adenosyl-L-methionine = N(3)-methyluridine(1498) in 16S rRNA + S-adenosyl-L-homocysteine + H(+)
- RsmG, 16S rRNA G527 N7-methylase RsmG (COG0357; EC 2.1.1.170): GWK36_RS13785 (WP_166271962.1, 218 aa)
  guanosine(527) in 16S rRNA + S-adenosyl-L-methionine = N(7)-methylguanosine(527) in 16S rRNA + S-adenosyl-L-homocysteine
- RmsH, 16S rRNA C1402 N4-methylase RsmH (COG0275; EC 2.1.1.199): GWK36_RS10810 (WP_166271144.1, 319 aa)
  cytidine(1402) in 16S rRNA + S-adenosyl-L-methionine = N(4)-methylcytidine(1402) in 16S rRNA + S-adenosyl-L-homocysteine + H(+)
- RsmI, 16S rRNA C1402 (ribose-2'-O) methylase RsmI (COG0313; EC 2.1.1.198): GWK36_RS10825 (WP_166271145.1, 289 aa)
  cytidine(1402) in 16S rRNA + S-adenosyl-L-methionine = 2'-O-methylcytidine(1402) in 16S rRNA + S-adenosyl-L-homocysteine + H(+)
- RimM, 16S rRNA maturation factor RimM (COG0806): GWK36_RS06325 (WP_166270425.1, 168 aa)
- RsuA, 16S rRNA U516 or 23S rRNA U2605 pseudouridylate synthase RsuA (COG1187; EC 5.4.99.19): GWK36_RS11370 (WP_166271237.1, 283 aa), GWK36_RS14240 (WP_166272126.1, 182 aa)
  uridine(516) in 16S rRNA = pseudouridine(516) in 16S rRNA
- YbeY, 16S rRNA maturation RNase YbeY (COG0319): GWK36_RS05540 (WP_166270295.1, 169 aa)
- RlmE, 16S rRNA U1369 methylase RlmE/FtsJ (COG0293): GWK36_RS11415 (WP_166271246.1, 206 aa)
Not found in this genome: IMP4 (COG2136), Nop10 (COG2260), Tsr3 (COG2042), GAR1 (COG3277)
